Clusters of the STRING functional association network
Organism: Wallemia ichthyophaga EXF-994

Box H/ACA RNP complex, and Gar1/Naf1 RNA binding region: J056_001398, J056_000916, J056_004008, J056_003932, J056_002129
Unfolded protein binding, and Ribosome binding: J056_001797, J056_001363, J056_001690, J056_003115, J056_000379, J056_000151
Mitochondrial transcription initiation, and DNA binding, bending: J056_004689, J056_004243, J056_003626, J056_003357, J056_001972, J056_000290
mRNA decay by 3 to 5 exoribonuclease, and UspA: J056_002656, J056_001786, J056_001627, J056_001505, J056_001629, J056_001228, J056_001141, J056_000942, J056_000483, J056_004755, J056_002516, J056_003868, J056_001665, J056_003901, J056_003623, J056_001332, J056_003728, J056_001127, J056_003285, J056_002920, J056_000194
mRNA decay by 3 to 5 exoribonuclease: J056_001505, J056_001629, J056_001228, J056_001141, J056_000942, J056_004755, J056_002516, J056_003868, J056_001665, J056_001332, J056_003728, J056_001127, J056_003285, J056_000194
Nuclear exosome (RNase complex): J056_001629, J056_001141, J056_002516, J056_003868, J056_001332, J056_003728, J056_001127, J056_000194
Synthesis of diphthamide-EEF2: J056_001744, J056_003599, J056_003731, J056_003480, J056_000195
Pseudouridine synthase activity, and Ferrous iron transport protein B: J056_001800, J056_001456, J056_001153, J056_004340, J056_004071, J056_003077, J056_000087
